Strigolactone-mediated axillary bud dormancy and suppression of tillering

Organism: Phoenix dactylifera
Source: Plant Reactome R-PDA-9924511; GO: gravitropism (GO:0009630)

Inferred computationally, by protein orthology, from the curated rice pathway; names of forms and residue numbers follow that pathway's proteins.

Part of: Shoot gravitropism: development, growth, and architecture of shoot in response to gravity

Steps:

(1) Expression of DWARF3
Outputs: Homologues of DWARF3 (D3)
Location: nucleoplasm
Where:
  Homologues of DWARF3 (D3) = any of PDK_30s1086611g001, PDK_30s990811g002, PDK_30s1151821g002
Leads on, in another pathway, to: DWARF3 (D3) [nucleoplasm]->D53/D3 complex [nucleoplasm] (in Strigolactone signaling)

Participating genes (3): PDK_30s1086611g001, PDK_30s1151821g002, PDK_30s990811g002